Riboflavin biosynthesis in Roseimaritima multifibrata

Class: Cofactor biosynthesis. Proteins placed by automatic annotation (unreviewed entries).

Sub-pathway: 2-hydroxy-3-oxobutyl phosphate from D-ribulose 5-phosphate
Step 1 of 1: 3,4-dihydroxy-2-butanone-4-phosphate synthase (EC 4.1.99.12); GTP cyclohydrolase II (EC 3.5.4.25). Genes: ribBA (FF011L_15030, A0A517MCY9)
  D-ribulose 5-phosphate = (2S)-2-hydroxy-3-oxobutyl phosphate + formate + H(+) [RHEA:18457]
  GTP + 4 H2O = 2,5-diamino-6-hydroxy-4-(5-phosphoribosylamino)-pyrimidine + formate + 2 phosphate + 3 H(+) [RHEA:23704]

Sub-pathway: 5-amino-6-(D-ribitylamino)uracil from GTP
Step 2 of 4: diaminohydroxyphosphoribosylaminopyrimidine deaminase (EC 3.5.4.26); 5-amino-6-(5-phosphoribosylamino)uracil reductase (EC 1.1.1.193). Genes: ribD (FF011L_14480, A0A517MCT2)
  2,5-diamino-6-hydroxy-4-(5-phosphoribosylamino)-pyrimidine + H2O + H(+) = 5-amino-6-(5-phospho-D-ribosylamino)uracil + NH4(+) [RHEA:21868]
  5-amino-6-(5-phospho-D-ribitylamino)uracil + NADP(+) = 5-amino-6-(5-phospho-D-ribosylamino)uracil + NADPH + H(+) [RHEA:17845]

Sub-pathway: riboflavin from 2-hydroxy-3-oxobutyl phosphate and 5-amino-6-(D-ribitylamino)uracil
Step 1 of 2: 6,7-dimethyl-8-ribityllumazine synthase (EC 2.5.1.78). Genes: ribH (FF011L_24460, A0A517MFK9)
  (2S)-2-hydroxy-3-oxobutyl phosphate + 5-amino-6-(D-ribitylamino)uracil = 6,7-dimethyl-8-(1-D-ribityl)lumazine + phosphate + 2 H2O + H(+) [RHEA:26152]
